One subsystem of EMBL GEMs Saccharomonospora marina XMU15, a genome-scale metabolic model of Saccharomonospora marina XMU15: 14 reactions and 18 genes.
The model file names no subsystems; reactions are grouped by the subsystem or pathway that their identifiers have in BiGG, VMH, KEGG or MetaCyc, so a group may be only a fragment of its pathway.

1. Glycolaldehyde dehydrogenase, EC 1.2.1.21
   Glycolaldehyde + H2O + Nicotinamide adenine dinucleotide => Glycolate + 2 H+ + Nicotinamide adenine dinucleotide - reduced  (cytosol)
   Genes: WP_009154813.1 or WP_040925927.1

2. 2-amino-4-hydroxy-6-hydroxymethyldihydropteridine diphosphokinase
   ATP + 2 Amino 4 hydroxy 6 hydroxymethyl 7 8 dihydropteridine => AMP + H+ + 2 Amino 4 hydroxy 6 hydroxymethyl 7 8 dihydropteridine diphosphate  (cytosol)
   Genes: WP_009156529.1

3. Dihydropteroate synthase, EC 2.5.1.15
   4-Aminobenzoate + 2 Amino 4 hydroxy 6 hydroxymethyl 7 8 dihydropteridine diphosphate => Dihydropteroate + Diphosphate  (cytosol)
   Genes: WP_040925592.1 or WP_040925870.1

4. Aminomethyltransferase, EC 2.1.2.10
   5-Formyltetrahydrofolate + H+ => H2O + 5,10-Methenyltetrahydrofolate  (cytosol)
   Genes: WP_009153441.1 or WP_009156176.1

5. Methenyltetrahydrofolate cyclohydrolase, EC 3.5.4.9
   H2O + 5,10-Methenyltetrahydrofolate <=> 10-Formyltetrahydrofolate + H+  (cytosol)
   Genes: WP_009152482.1 or WP_009153662.1

6. Formyltetrahydrofolate deformylase, EC 3.5.1.10
   10-Formyltetrahydrofolate + H2O => Formate + H+ + 5,6,7,8-Tetrahydrofolate  (cytosol)
   Genes: WP_009152193.1 or WP_009153661.1

7. Glycine Cleavage System, EC 2.1.2.10
   Glycine + Nicotinamide adenine dinucleotide + 5,6,7,8-Tetrahydrofolate => CO2 + 5,10-Methylenetetrahydrofolate + Nicotinamide adenine dinucleotide - reduced + Ammonium  (cytosol)
   Genes: WP_009154398.1

8. Methylenetetrahydrofolate dehydrogenase (NADP), EC 1.5.1.5
   5,10-Methylenetetrahydrofolate + Nicotinamide adenine dinucleotide phosphate <=> 5,10-Methenyltetrahydrofolate + Nicotinamide adenine dinucleotide phosphate - reduced  (cytosol)
   Genes: WP_009152482.1 or WP_009153662.1

9. Tetrahydrofolate aminomethyltransferase, EC 2.1.2.10
   H2O + 5,10-Methenyltetrahydrofolate => 5-Formyltetrahydrofolate + H+  (cytosol)
   Genes: WP_009156543.1

10. 5 formethyltetrahydrofolate cyclo ligase, EC 6.3.3.2
   5-Formyltetrahydrofolate + ATP => ADP + 5,10-Methenyltetrahydrofolate + Phosphate  (cytosol)
   Genes: WP_009156176.1

11. Methylenetetrahydrofolate dehydrogenase  NAD, EC 1.5.1.15
   5,10-Methylenetetrahydrofolate + Nicotinamide adenine dinucleotide => 5,10-Methenyltetrahydrofolate + Nicotinamide adenine dinucleotide - reduced  (cytosol)
   Genes: WP_009152482.1 or WP_009157188.1

12. 5,10-methylenetetrahydrofolate reductase (NADH), EC 1.5.1.20
   2 H+ + 5,10-Methylenetetrahydrofolate + Nicotinamide adenine dinucleotide - reduced => 5-Methyltetrahydrofolate + Nicotinamide adenine dinucleotide  (cytosol)
   Genes: WP_009155257.1

13. 5,10-methylenetetrahydrofolate reductase (NADH), EC 1.5.1.20
   H+ + 5,10-Methylenetetrahydrofolate + Nicotinamide adenine dinucleotide - reduced => 5-Methyltetrahydrofolate + Nicotinamide adenine dinucleotide  (cytosol)
   Genes: WP_009155257.1

14. 5 10 methylenetetrahydrofolatereductase  NADPH, EC 1.5.1.20
   2 H+ + 5,10-Methylenetetrahydrofolate + Nicotinamide adenine dinucleotide phosphate - reduced => 5-Methyltetrahydrofolate + Nicotinamide adenine dinucleotide phosphate  (cytosol)
   Genes: WP_009154325.1 or WP_009154326.1 or WP_009155257.1 or WP_040926584.1

Genes: WP_040925592.1, WP_040925870.1, WP_009153441.1, WP_009156176.1, WP_009152193.1, WP_009153661.1, WP_009154813.1, WP_040925927.1, WP_009154398.1, WP_009156529.1, WP_009152482.1, WP_009153662.1, WP_009157188.1, WP_009155257.1, WP_009154325.1, WP_009154326.1, WP_040926584.1, WP_009156543.1

Subsystem: Folate Metabolism